Pyrimidine metabolism - Lacticaseibacillus styriensis
KEGG pathway lsb00240
Organism: Lacticaseibacillus styriensis (Prokaryotes > Bacteria > Bacilli > Lacticaseibacillus)
The steps and any description are KEGG's general ones. This genome's genes are matched to them by orthology.
Only part of this genome's gene assignments is listed here.
Class: Metabolism > Nucleotide metabolism

Deoxyribonucleotide biosynthesis, ADP/GDP/CDP/UDP => dATP/dGTP/dCTP/dUTP (module M00053, complete in this genome):
Step 1: ADP => dADP. dADP + Thioredoxin disulfide + H2O <=> Thioredoxin + ADP (R02017, EC 1.17.4.1). Catalysed by ribonucleoside-diphosphate reductase alpha chain: nrdE (LACSTY_001443); ribonucleoside-diphosphate reductase beta chain: nrdF (LACSTY_001444).
Step 2: dADP => dATP. ATP + dADP <=> ADP + dATP (R01137, EC 2.7.4.6). Catalysed by nucleoside-diphosphate kinase: ndk (LACSTY_000643).
Step 3: New starting compound: GDP => dGDP. dGDP + Thioredoxin disulfide + H2O <=> GDP + Thioredoxin (R02019, EC 1.17.4.1). Catalysed by ribonucleoside-diphosphate reductase alpha chain: nrdE; ribonucleoside-diphosphate reductase beta chain: nrdF.
Step 4: dGDP => dGTP. ATP + dGDP <=> ADP + dGTP (R01857, EC 2.7.4.6). Catalysed by nucleoside-diphosphate kinase: ndk.
Step 5: New starting compound: CDP => dCDP. dCDP + Thioredoxin disulfide + H2O <=> Thioredoxin + CDP (R02024, EC 1.17.4.1). Catalysed by ribonucleoside-diphosphate reductase alpha chain: nrdE; ribonucleoside-diphosphate reductase beta chain: nrdF.
Step 6: dCDP <=> dCTP. ATP + dCDP <=> ADP + dCTP (R02326, EC 2.7.4.6). Catalysed by nucleoside-diphosphate kinase: ndk.
Step 7: New starting compound: UDP => dUDP. dUDP + Thioredoxin disulfide + H2O <=> Thioredoxin + UDP (R02018, EC 1.17.4.1). Catalysed by ribonucleoside-diphosphate reductase alpha chain: nrdE; ribonucleoside-diphosphate reductase beta chain: nrdF.
Step 8: dUDP <=> dUTP. ATP + dUDP <=> ADP + dUTP (R02331, EC 2.7.4.6). Catalysed by nucleoside-diphosphate kinase: ndk.

Pyrimidine deoxyribonucleotide biosynthesis, UDP => dTTP (module M00938, complete in this genome):
Step 1: UDP => dUDP. Reaction R02018 (nrdE, nrdF), as in step 7 of module M00053.
Step 2: dUDP <=> dUTP. Reaction R02331 (ndk), as in step 8 of module M00053.
Step 3: dUTP => dUMP. Reaction R02100.
Step 4: dUMP => dTMP. Reaction R02101 or R06613.
Step 5: dTMP => dTDP. ATP + dTMP <=> ADP + dTDP (R02094, EC 2.7.4.9). Catalysed by dTMP kinase: tmk (LACSTY_002146).
Step 6: dTDP <=> dTTP. ATP + dTDP <=> ADP + dTTP (R02093, EC 2.7.4.6). Catalysed by nucleoside-diphosphate kinase: ndk.

Pyrimidine ribonucleotide biosynthesis, UMP => UDP/UTP,CDP/CTP (module M00052, partly present):
Step 1: UMP <=> UDP. ATP + UMP <=> ADP + UDP (R00158, EC 2.7.4.22). Catalysed by uridylate kinase: pyrH (LACSTY_001541).
Step 2: UDP <=> UTP. ATP + UDP <=> ADP + UTP (R00156, EC 2.7.4.6). Catalysed by nucleoside-diphosphate kinase: ndk.
Step 3: UTP => CTP. Reaction R00571 or R00573.
Step 4: CTP <=> CDP. ATP + CDP <=> ADP + CTP (R00570, EC 2.7.4.6). Catalysed by nucleoside-diphosphate kinase: ndk.

Further reactions:
- L-Glutamine => Carbamoyl phosphate. 2 ATP + L-Glutamine + HCO3- + H2O <=> 2 ADP + Orthophosphate + L-Glutamate + Carbamoyl phosphate (R00575, EC 6.3.5.5). Catalysed by carbamoyl-phosphate synthase large subunit: carB (LACSTY_001427).
- Carbamoyl phosphate => N-Carbamoyl-L-aspartate. Carbamoyl phosphate + L-Aspartate <=> Orthophosphate + N-Carbamoyl-L-aspartate (R01397, EC 2.1.3.2). Catalysed by aspartate carbamoyltransferase catalytic subunit: LACSTY_001430.
- Orotate + 5-Phospho-alpha-D-ribose 1-diphosphate <=> Orotidine 5'-phosphate. Orotidine 5'-phosphate + Diphosphate <=> Orotate + 5-Phospho-alpha-D-ribose 1-diphosphate (R01870, EC 2.4.2.10). Catalysed by orotate phosphoribosyltransferase: pyrE (LACSTY_001424).
- Orotidine 5'-phosphate => UMP. Orotidine 5'-phosphate <=> UMP + CO2 (R00965, EC 4.1.1.23). Catalysed by orotidine-5'-phosphate decarboxylase: pyrF (LACSTY_001425).
- Uracil => UMP. UMP + Diphosphate <=> Uracil + 5-Phospho-alpha-D-ribose 1-diphosphate (R00966, EC 2.4.2.9). Catalysed by uracil phosphoribosyltransferase: upp (LACSTY_001159); pyrimidine operon attenuation protein / uracil phosphoribosyltransferase: pyrR (LACSTY_001432).
- Uridine => UMP. ATP + Uridine <=> ADP + UMP (R00964, EC 2.7.1.48). Catalysed by uridine kinase: udk (LACSTY_001626).
- Uridine => UMP. UTP + Uridine <=> UDP + UMP (R00967). Catalysed by uridine kinase: udk.
- Uridine => UMP. GTP + Uridine <=> GDP + UMP (R00968, EC 2.7.1.48). Catalysed by uridine kinase: udk.
- Uridine => UMP. ITP + Uridine <=> IDP + UMP (R00970). Catalysed by uridine kinase: udk.
- Uridine => UMP. dGTP + Uridine <=> dGDP + UMP (R01880). Catalysed by uridine kinase: udk.
- Uridine => UMP. dTTP + Uridine <=> dTDP + UMP (R02097). Catalysed by uridine kinase: udk.
- Uridine => UMP. dCTP + Uridine <=> dCDP + UMP (R02327). Catalysed by uridine kinase: udk.
- Uridine => UMP. dUTP + Uridine <=> dUDP + UMP (R02332). Catalysed by uridine kinase: udk.
- dUMP => dUDP. ATP + dUMP <=> ADP + dUDP (R02098, EC 2.7.4.9). Catalysed by dTMP kinase: tmk.
- UTP => dUTP. dUTP + Thioredoxin disulfide + H2O <=> UTP + Thioredoxin (R02023, EC 1.17.4.2). Catalysed by ribonucleoside-triphosphate reductase (thioredoxin): nrdJ (LACSTY_002175).
- UTP => dUTP. UTP + Formate <=> dUTP + CO2 + H2O (R11635, EC 1.1.98.6). Catalysed by ribonucleoside-triphosphate reductase (formate): nrdD (LACSTY_000128).
- Cytidine => CMP. ATP + Cytidine <=> ADP + CMP (R00513, EC 2.7.1.48). Catalysed by uridine kinase: udk.
- Cytidine => CMP. UTP + Cytidine <=> UDP + CMP (R00516). Catalysed by uridine kinase: udk.
- CMP <=> CDP. ATP + CMP <=> ADP + CDP (R00512, EC 2.7.4.25). Catalysed by CMP/dCMP kinase: cmk (LACSTY_001360).
- dCMP => dUMP. dCMP + H2O <=> dUMP + Ammonia (R01663, EC 3.5.4.12). Catalysed by dCMP deaminase: LACSTY_001456.
- dCMP <=> dCDP. ATP + dCMP <=> ADP + dCDP (R01665, EC 2.7.4.25). Catalysed by CMP/dCMP kinase: cmk.
- 2'-Deoxy-5-hydroxymethylcytidine-5'-diphosphate => 2'-Deoxy-5-hydroxymethylcytidine-5'-triphosphate. 2'-Deoxy-5-hydroxymethylcytidine-5'-diphosphate + ATP <=> 2'-Deoxy-5-hydroxymethylcytidine-5'-triphosphate + ADP (R00139, EC 2.7.4.6). Catalysed by nucleoside-diphosphate kinase: ndk.
- Cytidine => CMP. GTP + Cytidine <=> GDP + CMP (R00517, EC 2.7.1.48). Catalysed by uridine kinase: udk.
- Cytidine => CMP. dATP + Cytidine <=> dADP + CMP (R01548). Catalysed by uridine kinase: udk.
- Cytidine => CMP. dGTP + Cytidine <=> dGDP + CMP (R02091). Catalysed by uridine kinase: udk.
- Cytidine => CMP. dCTP + Cytidine <=> dCDP + CMP (R02371). Catalysed by uridine kinase: udk.
- Cytidine => CMP. dUTP + Cytidine <=> dUDP + CMP (R02372). Catalysed by uridine kinase: udk.
- CTP => dCTP. dCTP + Thioredoxin disulfide + H2O <=> CTP + Thioredoxin (R02022, EC 1.17.4.2). Catalysed by ribonucleoside-triphosphate reductase (thioredoxin): nrdJ.
- CTP => dCTP. CTP + Formate <=> dCTP + CO2 + H2O (R11636, EC 1.1.98.6). Catalysed by ribonucleoside-triphosphate reductase (formate): nrdD.

Modules complete in this genome:
- Deoxyribonucleotide biosynthesis, ADP/GDP/CDP/UDP => dATP/dGTP/dCTP/dUTP (M00053)
- Pyrimidine deoxyribonucleotide biosynthesis, UDP => dTTP (M00938)
